A KEGG organism pathway
Organism: Vibrio gigantis (Prokaryotes > Bacteria > other Gammaproteobacteria > Vibrio)
Projected from a reference pathway through KEGG orthologs, so not all of it need apply to this organism.
Only part of this genome's gene assignments is listed here.

Genes:
- MID13_09035: M4 family metallopeptidase [K08604; EC 3.4.24.25]
- MID13_15870: M4 family metallopeptidase [K08604; EC 3.4.24.25]
- gbpA (MID13_06900): N-acetylglucosamine-binding protein A [K21712]
- gbpA (MID13_21255): N-acetylglucosamine-binding protein A [K21712]

This pathway is Vibrio cholerae infection - Vibrio gigantis.
KEGG pathway vgi05110
Class: Human Diseases > Infectious disease: bacterial

Cholera toxin (CTX) is one of the main virulence factors of Vibrio cholerae. Once secreted, CTX B-chain (CTXB) binds to ganglioside GM1 on the surface of the host's cells. After binding takes place, the entire CTX complex is carried from plasma membrane (PM) to endoplasmic reticulum (ER). In the ER, the A-chain (CTXA) is recognized by protein disulfide isomerase (PDI), unfolded, and delivered to the membrane where the membrane-associated ER-oxidase, Ero1, oxidizes PDI to release the CTXA into the protein-conducting channel, Sec61. CTXA is then retro-translocated to the cytosol and induces water and electrolyte secretion by increasing cAMP levels via adenylate cyclase (AC) to exert toxicity. Other than CTX, Vibrio cholerae generates several toxins that are perilous to eukaryotic cells. Zonula occludens toxin (ZOT) causes tight junction disruption through protein kinase C-dependent actin polymerization. RTX toxin (RtxA) causes actin depolymerization by covalently cross-linking actin monomers into dimers, trimers, and higher multimers. Vibrio cholerae cytolysin (VCC) is an important pore-forming toxin. The assembly of VCC anion channels in cells cause vacuolization and lysis.
